MapMan bin: Protein translocation > nucleus > nucleocytoplasmic transport > nuclear pore complex (NPC) > cytoplasmic filaments > nucleoporin (NUP214)
Species: Cucumis sativus L.
Database: MapMan bin assignment (PLAZA 5.0)
Identifier: 23.5.1.1.7.1
Parent bin: Protein translocation > nucleus > nucleocytoplasmic transport > nuclear pore complex (NPC) > cytoplasmic filaments

Genes assigned to this bin (1):
- CsaV3_5G029430
